Organism: Herbiconiux SALV-R1, genome GCF_013113715.1 (Actinomycetota); 1 of 7 orthologous groups of one pathway present.

- DotG, Type IVB secretion/DNA transfer system protein DotG/IcmE, contains pentapeptide repeats (COG1357): HL652_RS10125 (WP_171705208.1, 267 aa)
Not found in this genome: DotC (COG6034), DotD (COG6035), DotE (COG6036), DotF (COG6037), DotH (COG6038), DotN (COG6039)

Pathway or system: Type IVB secretion/DNA transfer system.
